Galactose metabolism in Citrobacter telavivensis
Subsystem of 2653933.3 (emmamglass/ProbioticsAndWomensHealth), a genome-scale metabolic model of Citrobacter telavivensis. It holds 30 reactions and 65 genes.
The model file names no subsystems; reactions are grouped by the subsystem or pathway that their identifiers have in BiGG, VMH, KEGG or MetaCyc, so a group may be only a fragment of its pathway.
Identifiers like grc:GI584_08315 are KEGG genes, often of other species, which seem to stand in for this genome's matching genes.

1. Lactose galactohydrolase (rxn35560_c), EC 3.2.1.108
   beta-Lactose + H2O ⇌ beta D-Galactose + ALPHA-D-GLUCOSE  (cytosol)
   Genes: grc:GI584_08315 or cfar:CI104_05920

2. Sucrose Alpha-Glucohydrolase (rxn33488_c), EC 3.2.1.10, 3.2.1.20, 3.2.1.26
   Sucrose + H2O ⇌ D-Fructose + ALPHA-D-GLUCOSE  (cytosol)
   Genes: laci:CW733_16145 or ane:AN27039_2097 or cfar:CI104_22250 or cama:F384_01675 or cbe:Cbei_0735 or anm:GFC28_1849 or kpj:N559_3834 or fgg:FSB75_01325 or hor:Hore_03670 or sna:Snas_3307

3. Stachyose Fructohydrolase (rxn33560_c), EC 3.2.1.26
   Stachyose + H2O ⇌ Manninotriose + D-Fructose  (cytosol)
   Genes: cfar:CI104_22250 or kpj:N559_3834

4. Raffinose Fructohydrolase (rxn31954_c), EC 3.2.1.26
   Melitose + H2O ⇌ Melibiose + D-Fructose  (cytosol)
   Genes: cfar:CI104_22250 or kpj:N559_3834

5. Melibiose Galactohydrolase (rxn15139_c), EC 3.2.1.22
   H2O + Melibiose ⇌ alpha-D-Galactose + ALPHA-D-GLUCOSE  (cytosol)
   Genes: spn:SP_1898 or cfar:CI104_22985 or spd:SPD_1678

6. R06070 (rxn38342_c), EC 3.2.1.-, 3.2.1.22
   H2O + Melitose ⇌ Sucrose + alpha-D-Galactose  (cytosol)
   Genes: spn:SP_1898 or cfar:CI104_22985 or spd:SPD_1678

7. R03634 (rxn38341_c), EC 3.2.1.22
   H2O + Stachyose ⇌ Melitose + alpha-D-Galactose  (cytosol)
   Genes: spn:SP_1898 or cfar:CI104_22985 or spd:SPD_1678

8. Manninotriose Galactohydrolase (rxn34778_c), EC 3.2.1.22
   H2O + Manninotriose ⇌ Galactose + Melibiose  (cytosol)
   Genes: spn:SP_1898 or cfar:CI104_22985 or spd:SPD_1678

9. Galactosylglycerol Galactohydrolase (rxn34772_c), EC 3.2.1.22
   Galactosylglycerol + H2O ⇌ Glycerol + Galactose  (cytosol)
   Genes: spn:SP_1898 or cfar:CI104_22985 or spd:SPD_1678

10. Melibiitol Galactohydrolase (rxn34777_c), EC 3.2.1.22
   Melibiitol + H2O ⇌ Galactose + Sorbitol  (cytosol)
   Genes: spn:SP_1898 or cfar:CI104_22985 or spd:SPD_1678

11. Epimelibiose Galactohydrolase (rxn34769_c), EC 3.2.1.22
   Epimelibiose + H2O ⇌ D-Mannose + Galactose  (cytosol)
   Genes: spn:SP_1898 or cfar:CI104_22985 or spd:SPD_1678

12. 3-O-Alpha-D-Galactosyl-1D-Myo-Inositol Galactohydrolase (rxn34779_c), EC 3.2.1.22
   Galactinol + H2O ⇌ Galactose + L-Inositol  (cytosol)
   Genes: spn:SP_1898 or cfar:CI104_22985 or spd:SPD_1678

13. ATP:D-galactose 1-phosphotransferase (rxn34770_c), EC 2.7.1.6
   ATP + Galactose ⇌ ADP + H+ + D-Galactose 1-phosphate  (cytosol)
   Genes: cama:F384_03425

14. UDPglucose:alpha-D-galactose-1-phosphate uridylyltransferase (rxn00701_c), EC 2.7.7.12
   D-Galactose 1-phosphate + UDP-glucose ⇌ UDP-galactose + Glucose-1-phosphate  (cytosol)
   Genes: cama:F384_03430

15. 4-epimerase (rxn38829_c), EC 5.1.3.2
   UDP-glucose ⇌ UDP-galactose  (cytosol)
   Genes: sami:SAMIE_1017830 or tbs:A3L01_10295 or ppu:PP_3129 or cama:F384_03435 or palg:HFP57_15710

16. Protein-N(pai)-phosphohistidine:N-Acetyl-D-galactosamine N(pai)-phosphotransferase (rxn15728_c), EC 2.7.1.69
   N-Acetyl-beta-D-galactosamine + Protein N-pros-phosphohistidine ⇌ N-Acetyl-D-galactosamine 6-phosphate + Protein histidine  (cytosol)
   Genes: psi:S70_08800 or cfar:CI104_03055 or cama:F384_17250 or cama:F384_17240 or cama:F384_17255

17. N-Acetyl-D-galactosamine 6-phosphate amidohydrolase (rxn03504_c), EC 3.5.1.25
   N-Acetyl-D-galactosamine 6-phosphate + H2O ⇌ D-Galactosamine 6-phosphate + Acetate  (cytosol)
   Genes: cama:F384_17260

18. Protein-N(Pai)-Phosphohistidine:D-Galactosamine N(Pai)-Phosphotransferase (rxn11879_c), EC 2.7.1.69
   D-Chondrosamine + Protein N-pros-phosphohistidine ⇌ D-Galactosamine 6-phosphate + Protein histidine  (cytosol)
   Genes: psi:S70_08800 or ppe:PEPE_0171 or cama:F384_17275 or cama:F384_17280 or cama:F384_17285 or cama:F384_17255

19. rxn11877 (rxn11877_c), EC 5.3.1.-
   H2O + D-Galactosamine 6-phosphate ⇌ NH3 + D-Tagatose 6-phosphate  (cytosol)
   Genes: cfar:CI104_03010

20. CTP:D-Tagatose 6-phosphate 1-phosphotransferase (rxn32803_c), EC 2.7.1.11
   D-Tagatose 6-phosphate + CTP ⇌ H+ + CDP + D-Tagatose 1,6-biphosphate  (cytosol)
   Genes: cama:F384_06030 or senb:BN855_33350 or cama:F384_21125 or spt:SPA3123 or cama:F384_21490

21. D-Tagatose 1,6-Bisphosphate D-Glyceraldehyde-3-Phosphate-Lyase (Glycerone-Phosphate-Forming) (rxn00787_c), EC 4.1.2.40
   D-Tagatose 1,6-biphosphate ⇌ Glycerone-phosphate + Glyceraldehyde3-phosphate  (cytosol)
   Genes: sty:STY3435 or dfo:Dform_01303 or caf:AL524_23680 or ecm:EcSMS35_3772 or cfar:CI104_03030

22. 2-Dehydro-3-Deoxy-D-Galactonate-6-Phosphate D-Glyceraldehyde-3-Phosphate-Lyase (Pyruvate-Forming) (rxn00783_c), EC 4.1.2.21, 4.1.2.55
   2-Dehydro-3-deoxy-D-galactonate 6-phosphate ⇌ Glyceraldehyde3-phosphate + Pyruvate  (cytosol)
   Genes: lea:GNG26_00040

23. ITP:D-Tagatose 6-phosphate 1-phosphotransferase (rxn32571_c), EC 2.7.1.11
   ITP + D-Tagatose 6-phosphate ⇌ H+ + IDP + D-Tagatose 1,6-biphosphate  (cytosol)
   Genes: cama:F384_06030 or senb:BN855_33350 or cama:F384_21125 or spt:SPA3123 or cama:F384_21490

24. UTP:D-Tagatose 6-phosphate 1-phosphotransferase (rxn32492_c), EC 2.7.1.11
   UTP + D-Tagatose 6-phosphate ⇌ UDP + H+ + D-Tagatose 1,6-biphosphate  (cytosol)
   Genes: cama:F384_06030 or senb:BN855_33350 or cama:F384_21125 or spt:SPA3123 or cama:F384_21490

25. ATP:D-tagatose-6-phosphate 1-phosphotransferase (rxn33087_c), EC 2.7.1.11, 2.7.1.144, 2.7.1.56
   ATP + D-Tagatose 6-phosphate ⇌ ADP + H+ + D-Tagatose 1,6-biphosphate  (cytosol)
   Genes: cama:F384_06030 or senb:BN855_33350 or cama:F384_21125 or spt:SPA3123 or cama:F384_21490

26. ATP:D-tagatose 6-phosphotransferase (rxn02094_c), EC 2.7.1.101
   D-Tagatose + ATP ⇌ D-Tagatose 6-phosphate + ADP + H+  (cytosol)
   Genes: sev:STMMW_32511

27. Protein-N(pai)-phosphohistidine:sugar N(pai)-phosphotransferase (rxn15459_c), EC 2.7.1.69
   beta-Lactose + Protein N-pros-phosphohistidine ⇌ Lactose-6-phosphate + Protein histidine  (cytosol)
   Genes: sfq:C7J90_06165 or cac:CA_C2965 or sgo:SGO_1513 or lalw:BTM29_10575 or sri:SELR_04240 or csb:CLSA_c41100 or sez:Sez_0460

28. Protein-N(pai)-phosphohistidine:sugar N(pai)-phosphotransferase (rxn06934_c), EC 2.7.1.69
   Dulcose + Protein N-pros-phosphohistidine ⇌ Galactitol 1-phosphate + Protein histidine  (cytosol)
   Genes: cama:F384_07485 or klw:DA718_01520 or kom:HR38_29685 or klw:DA718_01510 or kom:HR38_29680 or caf:AL524_14790 or cfar:CI104_13515 or kom:HR38_29690 or klw:DA718_01515

29. D-Galactonate hydro-lyase (rxn02173_c), EC 4.2.1.6
   D-Galactonate → 2-Dehydro-3-deoxy-D-galactonate + H2O  (cytosol)
   Genes: cfar:CI104_00045

30. ATP:2-dehydro-3-deoxy-galactonokinase (rxn02429_c), EC 2.7.1.178, 2.7.1.58
   2-Dehydro-3-deoxy-D-galactonate + ATP ⇌ ADP + H+ + 2-Dehydro-3-deoxy-D-galactonate 6-phosphate  (cytosol)
   Genes: cama:F384_04950 or cama:F384_04945 or cfar:CI104_00035

Genes: grc:GI584_08315, cfar:CI104_05920, psi:S70_08800, cfar:CI104_03055, cama:F384_17250, cama:F384_17240, cama:F384_17255, ppe:PEPE_0171, cama:F384_17275, cama:F384_17280, cama:F384_17285, lea:GNG26_00040, sfq:C7J90_06165, cac:CA_C2965, sgo:SGO_1513, lalw:BTM29_10575, sri:SELR_04240, csb:CLSA_c41100, sez:Sez_0460, laci:CW733_16145, ane:AN27039_2097, cfar:CI104_22250, cama:F384_01675, cbe:Cbei_0735, anm:GFC28_1849, kpj:N559_3834, fgg:FSB75_01325, hor:Hore_03670, sna:Snas_3307, sty:STY3435, dfo:Dform_01303, caf:AL524_23680, ecm:EcSMS35_3772, cfar:CI104_03030, cama:F384_04950, cama:F384_04945, cfar:CI104_00035, cama:F384_07485, klw:DA718_01520, kom:HR38_29685, klw:DA718_01510, kom:HR38_29680, caf:AL524_14790, cfar:CI104_13515, kom:HR38_29690, klw:DA718_01515, cama:F384_06030, senb:BN855_33350, cama:F384_21125, spt:SPA3123, cama:F384_21490, sev:STMMW_32511, spn:SP_1898, cfar:CI104_22985, spd:SPD_1678, sami:SAMIE_1017830, tbs:A3L01_10295, ppu:PP_3129, cama:F384_03435, palg:HFP57_15710, cfar:CI104_03010, cama:F384_03430, cfar:CI104_00045, cama:F384_03425, cama:F384_17260